alpha-Linolenic acid metabolism - Pandoraea faecigallinarum
KEGG pathway pfg00592
Organism: Pandoraea faecigallinarum (Prokaryotes > Bacteria > Betaproteobacteria > Pandoraea)
Genes are placed on KEGG's reference pathway by orthology. The organism may not use every step.
Class: Metabolism > Lipid metabolism

Reactions:
3-Oxo-OPC8-CoA => OPC6-CoA. OPC6-CoA + Acetyl-CoA <=> CoA + 3-Oxo-OPC8-CoA (R07891, EC 2.3.1.16). Catalysed by acetyl-CoA acyltransferase: AB870_15405, AB870_22475.
3-Oxo-OPC6-CoA => OPC4-CoA. OPC4-CoA + Acetyl-CoA <=> CoA + 3-Oxo-OPC6-CoA (R07895, EC 2.3.1.16). Catalysed by acetyl-CoA acyltransferase: AB870_15405, AB870_22475.
3-Oxo-OPC4-CoA => (+)-7-Isojasmonic acid CoA. (+)-7-Isojasmonic acid CoA + Acetyl-CoA <=> CoA + 3-Oxo-OPC4-CoA (R07899, EC 2.3.1.16). Catalysed by acetyl-CoA acyltransferase: AB870_15405, AB870_22475.

Compounds on the reference map, across all species:
Phosphatidylcholine; (9S,13S,15Z)-12-Oxophyto-10,15-dienoate; (9Z,15Z)-(13S)-12,13-Epoxyoctadeca-9,11,15-trienoic acid; (9S,13S,15Z)-12-Oxo-10,11-dihydrophyto-15-enoate; 13(S)-HPOT; (9Z,12Z,15Z)-Octadecatrienoic acid; (-)-Jasmonic acid; 3-Hexenol; Methyl jasmonate; Stearidonic acid; Traumatic acid; Traumatin; 3-Hexenal; 12-Oxo-9(Z)-dodecenoic acid; 13(S)-HOT; (+)-7-Isojasmonic acid; (+)-7-Isomethyljasmonate; Etherolenic acid; Colnelenic acid; 9(S)-HPOT; 9-Oxononanoic acid; 3,6-Nonadienal; 9,10-EOT; 10-OPDA; 9(S)-HOT; OPC8-CoA; trans-2-Enoyl-OPC8-CoA; 3-Oxo-OPC8-CoA; OPC6-CoA; trans-2-Enoyl-OPC6-CoA; 3-Oxo-OPC6-CoA; OPC4-CoA; trans-2-Enoyl-OPC4-CoA; 3-Oxo-OPC4-CoA; (+)-7-Isojasmonic acid CoA; 2(R)-HPOT; 2(R)-HOT; Heptadecatrienal; Norlinolenic acid; Volicitin; 17-Hydroxylinolenic acid; (3Z)-Hex-3-en-1-yl acetate; 9-Hydroxy-12-oxo-10(E),15(Z)-octadecadienoic acid; 9-Hydroxy-12-oxo-15(Z)-octadecenoic acid
